L-arginine biosynthesis in Globisporangium ultimum DAOM BR144

Class: Amino-acid biosynthesis. Proteins placed by automatic annotation (unreviewed entries).

Sub-pathway: N(2)-acetyl-L-ornithine from L-glutamate
Step 1 of 4: amino-acid N-acetyltransferase (EC 2.3.1.1). Genes: PYU1_G009556 (K3WX76)
  L-glutamate + acetyl-CoA = N-acetyl-L-glutamate + CoA + H(+) [RHEA:24292]
Step 1 of 4: amino-acid N-acetyltransferase (EC 2.3.1.1); glutamate N-acetyltransferase (EC 2.3.1.35). Genes: PYU1_G007490 (K3WRB2)
  L-glutamate + acetyl-CoA = N-acetyl-L-glutamate + CoA + H(+) [RHEA:24292]
  N(2)-acetyl-L-ornithine + L-glutamate = N-acetyl-L-glutamate + L-ornithine [RHEA:15349]
Step 2 of 4: acetylglutamate kinase (EC 2.7.2.8). Genes: PYU1_G000630 (K3W6N9)
  N-acetyl-L-glutamate + ATP = N-acetyl-L-glutamyl 5-phosphate + ADP [RHEA:14629]

Not placed at a step:
Other members. Genes: PYU1_G001665 (K3W9M5), PYU1_G005507 (K3WKM6)
